Pathway: Phosphonate and phosphinate metabolism - Nitrosococcus halophilus
KEGG pathway nhl00440
Organism: Nitrosococcus halophilus (Prokaryotes > Bacteria > other Gammaproteobacteria > Nitrosococcus)
Projected from a reference pathway through KEGG orthologs, so not all of it need apply to this organism.
Class: Metabolism > Metabolism of other amino acids

Reactions:
- Phosphoenolpyruvate <=> 3-Phosphonopyruvate (R00661, EC 5.4.2.9). Catalysed by phosphoenolpyruvate phosphomutase: Nhal_1306.
- 3-Phosphonopyruvate => Phosphonoacetaldehyde. 3-Phosphonopyruvate <=> Phosphonoacetaldehyde + CO2 (R04053, EC 4.1.1.82). Catalysed by phosphonopyruvate decarboxylase: Nhal_1305.
- 2-Aminoethylphosphonate => Phosphonoacetaldehyde. 2-Aminoethylphosphonate + Pyruvate <=> Phosphonoacetaldehyde + L-Alanine (R04152, EC 2.6.1.37). Catalysed by 2-aminoethylphosphonate-pyruvate transaminase: Nhal_1304.
- 2-Aminoethylphosphonate => (2-Amino-1-hydroxyethyl)phosphonate. 2-Aminoethylphosphonate + 2-Oxoglutarate + Oxygen <=> (2-Amino-1-hydroxyethyl)phosphonate + Succinate + CO2 (R10724, EC 1.14.11.46). Catalysed by 2-aminoethylphosphonate dioxygenase: Nhal_1353.
